Phosphatidylinositol signaling system - Fusarium graminearum
KEGG pathway fgr04070
Organism: Fusarium graminearum (Eukaryotes > Fungi > Ascomycetes > Sordariomycetes)
The steps and any description are KEGG's general ones. This genome's genes are matched to them by orthology.
Class: Environmental Information Processing > Signal transduction

## Reactions
  1D-myo-Inositol 3-phosphate => myo-Inositol. 1D-myo-Inositol 3-phosphate + H2O <=> myo-Inositol + Orthophosphate (R01187, EC 3.1.3.25). Catalysed by myo-inositol-1(or 4)-monophosphatase: FGSG_01967, FGSG_05701.
  myo-Inositol + CDP-diacylglycerol => 1-Phosphatidyl-D-myo-inositol. CDP-diacylglycerol + myo-Inositol <=> CMP + 1-Phosphatidyl-D-myo-inositol (R01802, EC 2.7.8.11). Catalysed by CDP-diacylglycerol--inositol 3-phosphatidyltransferase: FGSG_05154.
  1-Phosphatidyl-D-myo-inositol => 1,2-Diacyl-sn-glycerol + Inositol 1-phosphate. 1-Phosphatidyl-D-myo-inositol + H2O <=> Inositol 1-phosphate + 1,2-Diacyl-sn-glycerol (R03332, EC 3.1.4.11). Catalysed by phosphatidylinositol phospholipase C, delta: FGSG_02980, FGSG_03886, FGSG_05060, FGSG_05898, FGSG_08790.
  Inositol 1-phosphate => myo-Inositol. Inositol 1-phosphate + H2O <=> myo-Inositol + Orthophosphate (R01185, EC 3.1.3.25). Catalysed by myo-inositol-1(or 4)-monophosphatase: FGSG_01967, FGSG_05701.
  Phosphatidate => CDP-diacylglycerol. CTP + Phosphatidate <=> Diphosphate + CDP-diacylglycerol (R01799, EC 2.7.7.41). Catalysed by phosphatidate cytidylyltransferase: FGSG_04237.
  1-Phosphatidyl-D-myo-inositol => 1-Phosphatidyl-1D-myo-inositol 4-phosphate. ATP + 1-Phosphatidyl-D-myo-inositol <=> ADP + 1-Phosphatidyl-1D-myo-inositol 4-phosphate (R03361, EC 2.7.1.67). Catalysed by phosphatidylinositol 4-kinase A: FGSG_01161; phosphatidylinositol 4-kinase type 2: FGSG_06198.
  1-Phosphatidyl-1D-myo-inositol 4-phosphate => 1-Phosphatidyl-D-myo-inositol 4,5-bisphosphate. ATP + 1-Phosphatidyl-1D-myo-inositol 4-phosphate <=> ADP + 1-Phosphatidyl-D-myo-inositol 4,5-bisphosphate (R03469, EC 2.7.1.68). Catalysed by 1-phosphatidylinositol-4-phosphate 5-kinase: FGSG_10792.
  1-Phosphatidyl-D-myo-inositol 4,5-bisphosphate => D-myo-Inositol 1,4,5-trisphosphate + 1,2-Diacyl-sn-glycerol. 1-Phosphatidyl-D-myo-inositol 4,5-bisphosphate + H2O <=> D-myo-Inositol 1,4,5-trisphosphate + 1,2-Diacyl-sn-glycerol (R03435, EC 3.1.4.11). Catalysed by phosphatidylinositol phospholipase C, delta: FGSG_02980, FGSG_03886, FGSG_05060, FGSG_05898, FGSG_08790.
  myo-Inositol 4-phosphate => myo-Inositol. myo-Inositol 4-phosphate + H2O <=> myo-Inositol + Orthophosphate (R01186, EC 3.1.3.25). Catalysed by myo-inositol-1(or 4)-monophosphatase: FGSG_01967, FGSG_05701.
  1D-myo-Inositol 1,3,4,6-tetrakisphosphate => 1D-myo-Inositol 1,3,4,5,6-pentakisphosphate. ATP + 1D-myo-Inositol 1,3,4,6-tetrakisphosphate <=> ADP + 1D-myo-Inositol 1,3,4,5,6-pentakisphosphate (R03478, EC 2.7.1.140). Catalysed by inositol-polyphosphate multikinase: FGSG_04998.
  1D-myo-Inositol 1,3,4,5,6-pentakisphosphate => Phytic acid. Phytic acid + ADP <=> 1D-myo-Inositol 1,3,4,5,6-pentakisphosphate + ATP (R05202, EC 2.7.1.158). Catalysed by inositol-pentakisphosphate 2-kinase: FGSG_06735.
  Phytic acid => 1-Diphosinositol pentakisphosphate. ATP + Phytic acid <=> ADP + 1-Diphosinositol pentakisphosphate (R05799, EC 2.7.4.24). Catalysed by inositol-hexakisphosphate/diphosphoinositol-pentakisphosphate 1-kinase: FGSG_05079.
  1-Diphosinositol pentakisphosphate => 1D-myo-Inositol 1,5-bis(diphosphate) 2,3,4,6-tetrakisphosphate. ATP + 1-Diphosinositol pentakisphosphate <=> ADP + 1D-myo-Inositol 1,5-bis(diphosphate) 2,3,4,6-tetrakisphosphate (R10548, EC 2.7.4.21). Catalysed by inositol-hexakisphosphate 5-kinase: FGSG_01647.
  Phytic acid => 5-PP-InsP5. ATP + Phytic acid <=> ADP + 5-PP-InsP5 (R09087, EC 2.7.4.21). Catalysed by inositol-hexakisphosphate 5-kinase: FGSG_01647.
  5-PP-InsP5 => 1D-myo-Inositol 1,5-bis(diphosphate) 2,3,4,6-tetrakisphosphate. ATP + 5-PP-InsP5 <=> ADP + 1D-myo-Inositol 1,5-bis(diphosphate) 2,3,4,6-tetrakisphosphate (R08964, EC 2.7.4.24). Catalysed by inositol-hexakisphosphate/diphosphoinositol-pentakisphosphate 1-kinase: FGSG_05079.
  1D-myo-Inositol 1,3,4,5-tetrakisphosphate => 1D-myo-Inositol 1,3,4,5,6-pentakisphosphate. ATP + 1D-myo-Inositol 1,3,4,5-tetrakisphosphate <=> ADP + 1D-myo-Inositol 1,3,4,5,6-pentakisphosphate (R10953, EC 2.7.1.151). Catalysed by inositol-polyphosphate multikinase: FGSG_04998.
  D-myo-Inositol 1,4,5-trisphosphate => 1D-myo-Inositol 1,4,5,6-tetrakisphosphate. ATP + D-myo-Inositol 1,4,5-trisphosphate <=> ADP + 1D-myo-Inositol 1,4,5,6-tetrakisphosphate (R05800, EC 2.7.1.151). Catalysed by inositol-polyphosphate multikinase: FGSG_04998.
  1D-myo-Inositol 1,4,5,6-tetrakisphosphate => 1D-myo-Inositol 1,3,4,5,6-pentakisphosphate. ATP + 1D-myo-Inositol 1,4,5,6-tetrakisphosphate <=> ADP + 1D-myo-Inositol 1,3,4,5,6-pentakisphosphate (R05801, EC 2.7.1.151). Catalysed by inositol-polyphosphate multikinase: FGSG_04998.
  1-Phosphatidyl-D-myo-inositol 4,5-bisphosphate => 1-Phosphatidyl-1D-myo-inositol 4-phosphate. 1-Phosphatidyl-D-myo-inositol 4,5-bisphosphate + H2O <=> 1-Phosphatidyl-1D-myo-inositol 4-phosphate + Orthophosphate (R04404, EC 3.1.3.36). Catalysed by inositol polyphosphate 5-phosphatase INPP5B/F: FGSG_02090; synaptojanin: FGSG_01243.
  1-Phosphatidyl-D-myo-inositol => 1-Phosphatidyl-1D-myo-inositol 3-phosphate. ATP + 1-Phosphatidyl-D-myo-inositol <=> ADP + 1-Phosphatidyl-1D-myo-inositol 3-phosphate (R03362, EC 2.7.1.137). Catalysed by phosphatidylinositol 3-kinase: FGSG_08522.
  1-Phosphatidyl-1D-myo-inositol 3-phosphate => 1-Phosphatidyl-1D-myo-inositol 3,5-bisphosphate. ATP + 1-Phosphatidyl-1D-myo-inositol 3-phosphate <=> ADP + 1-Phosphatidyl-1D-myo-inositol 3,5-bisphosphate (R05802, EC 2.7.1.150). Catalysed by 1-phosphatidylinositol-3-phosphate 5-kinase: FGSG_11742.
  1-Phosphatidyl-1D-myo-inositol 3,5-bisphosphate => 1-Phosphatidyl-1D-myo-inositol 5-phosphate. 1-Phosphatidyl-1D-myo-inositol 3,5-bisphosphate + H2O <=> 1-Phosphatidyl-1D-myo-inositol 5-phosphate + Orthophosphate (R10928, EC 3.1.3.95). Catalysed by myotubularin-related protein 6/7/8: FGSG_05432.
  Phosphatidylinositol-3,4,5-trisphosphate => 1-Phosphatidyl-1D-myo-inositol 3,4-bisphosphate. Phosphatidylinositol-3,4,5-trisphosphate + H2O <=> 1-Phosphatidyl-1D-myo-inositol 3,4-bisphosphate + Orthophosphate (R09827, EC 3.1.3.36). Catalysed by inositol polyphosphate 5-phosphatase INPP5B/F: FGSG_02090; synaptojanin: FGSG_01243.
  1-Phosphatidyl-1D-myo-inositol 4-phosphate => 1,2-Diacyl-sn-glycerol + 1D-myo-Inositol 1,4-bisphosphate. 1-Phosphatidyl-1D-myo-inositol 4-phosphate + H2O <=> 1D-myo-Inositol 1,4-bisphosphate + 1,2-Diacyl-sn-glycerol (R10952, EC 3.1.4.11). Catalysed by phosphatidylinositol phospholipase C, delta: FGSG_02980, FGSG_03886, FGSG_05060, FGSG_05898, FGSG_08790.
  1-Phosphatidyl-1D-myo-inositol 4-phosphate => 1-Phosphatidyl-D-myo-inositol. 1-Phosphatidyl-1D-myo-inositol 4-phosphate + H2O <=> 1-Phosphatidyl-D-myo-inositol + Orthophosphate (R11680, EC 3.1.3.-). Catalysed by phosphatidylinositol 4-phosphatase: FGSG_00688.
  1-Phosphatidyl-D-myo-inositol => 1-Phosphatidyl-1D-myo-inositol 5-phosphate. ATP + 1-Phosphatidyl-D-myo-inositol <=> ADP + 1-Phosphatidyl-1D-myo-inositol 5-phosphate (R10951, EC 2.7.1.150). Catalysed by 1-phosphatidylinositol-3-phosphate 5-kinase: FGSG_11742.

## Other genes on the map
  FGSG_09660: hypothetical protein [K02677; EC 2.7.11.13]
